ABC transporters - Marinomonas pontica
KEGG pathway mpon02010
Organism: Marinomonas pontica (Prokaryotes > Bacteria > other Gammaproteobacteria > Marinomonas)
Genes are placed on KEGG's reference pathway by orthology. The organism may not use every step.
Only part of this genome's gene assignments is listed here.
Class: Environmental Information Processing > Membrane transport

Interactions and regulation (reference wiring, genes placed by orthology)
- Sulfate/Thiosulfate is linked to the complex of cysA1 + cysT + cysP (relation type not given).
- Orthophosphate is linked to the complex of pstB + pstA + pstS (relation type not given).
- Nitrate/Nitrite/Cyanate is linked to the complex of MACH16_19890 [nrtC] + MACH16_19900 [nrtB] (relation type not given).
- Orthophosphoric monoester is linked to phnC (relation type not given).
- Spermidine/Putrescine is linked to the complex of potA + potH + potC + MACH16_30590 [potD] (relation type not given).
- Thiamine is linked to the complex of thiQ + thiP (relation type not given).
- Fe3+ is linked to the complex of MACH16_26220 [afuC] + afuA_1 group (afuA_1, idiA_1, afuA_2, idiA_2) (relation type not given).
- Molybdate is linked to the complex of modC + modB + modA (relation type not given).
- L-Amino acid is linked to aapP (relation type not given).
- Lipoprotein is linked to lolD (relation type not given).
- Putrescine is linked to the complex of MACH16_00250 [potI] + MACH16_00230 [potG] (relation type not given).
- Lipopolysaccharide is linked to the complex of MACH16_13310 [lptB] + MACH16_28530 [lptG] (relation type not given).
- Heme is linked to the complex of ccmA + ccmB + ccmC (relation type not given).
- Betaine/Choline/L-Proline is linked to the complex of MACH16_07980 [proV]/MACH16_24660 [proV] + MACH16_08000 [proX]/MACH16_14940 [proX] (relation type not given).
- L-Lysine/L-Arginine/L-Ornithine is linked to the complex of MACH16_07600 [putative lysine/arginine/ornithine/histidine/octopine transport system ATP-binding protein] + MACH16_07630 [putative lysine/arginine/ornithine/histidine/octopine transport system permease protein] (relation type not given).
- L-Valine/L-Leucine/L-Isoleucine is linked to the complex of MACH16_17420 [livF]/MACH16_22290 [livF]/MACH16_27930 [livF] + MACH16_17410 [livG]/MACH16_22280 [livG]/MACH16_27940 [livG] + braE/MACH16_22320 [livM] + MACH16_17430 [livH]/MACH16_22310 [livH]/MACH16_27960 [livH] + MACH16_17400 [livK]/MACH16_22300 [livK]/MACH16_27970 [livK] (relation type not given).
- Urea is linked to livF (relation type not given).
- Sucrose/Maltose/alpha,alpha-Trehalose is linked to aglK (relation type not given).
- Oligopeptide is linked to the complex of MACH16_31710 [oppF] + MACH16_31700 [oppD] + MACH16_31690 [oppC] + oppB + MACH16_31670 [oppA] (relation type not given).
- Dipeptide/Heme/5-Aminolevulinate is linked to the complex of dppF + dppD + dppC + MACH16_01330 [dppA] (relation type not given).
- Fe(III)dicitrate is linked to the complex of fecB_2 + fecE + fecD (relation type not given).
- Phospholipid is linked to the complex of mlaF + MACH16_13360 [mlaE] (relation type not given).
- Coelichelin/Fe-enterobactin is linked to the complex of fecB_1 + fepC (relation type not given).
- D-Glucose/D-Mannose is linked to MACH16_31010 [gtsA] (relation type not given).
- Adenosine/Inosine/Uridine is linked to the complex of MACH16_03830 [bmpA] + MACH16_13070 [nupC] + MACH16_03850 [nupB] (relation type not given).
- Zinc cation is linked to the complex of znuC/MACH16_00860 [znuC] + MACH16_00870 [znuB] (relation type not given).
- D-Xylose is linked to the complex of xylG + xylF (relation type not given).
- AI-2/D-Ribose/D-Xylose is linked to MACH16_04260 [rbsB] (relation type not given).
- D-Rhamnose is linked to the complex of rbsA2 + MACH16_06140 [rhaP] + MACH16_06120 [rhaS] (relation type not given).
- sn-Glycerol 3-phosphate is linked to the complex of ugpC + ugpEc + ugpA (relation type not given).
- Glycerol is linked to the complex of MACH16_02670 [glpS] + MACH16_02650 [glpP] (relation type not given).

Genes
- MACH16_17410: ABC transporter ATP-binding protein [K01995]
- MACH16_22280: ABC transporter ATP-binding protein [K01995]
- MACH16_27940: ABC transporter ATP-binding protein [K01995]
- MACH16_17420: ABC transporter ATP-binding protein [K01996]
- MACH16_22290: ABC transporter ATP-binding protein [K01996]
- MACH16_27930: high-affinity branched-chain amino acid transport ATP-binding protein [K01996]
- MACH16_17430: branched-chain amino acid ABC transporter permease [K01997]
- MACH16_22310: branched-chain amino acid ABC transporter permease [K01997]
- MACH16_27960: branched-chain amino acid ABC transporter permease [K01997]
- MACH16_22320: branched-chain amino acid ABC transporter permease [K01998]
- braE (MACH16_27950): branched-chain amino acid ABC transporter permease [K01998]
- MACH16_17400: ABC transporter substrate-binding protein [K01999]
- MACH16_22300: ABC transporter permease [K01999]
- MACH16_27970: branched chain amino acid ABC transporter substrate-binding protein [K01999]
- MACH16_07980: ABC transporter ATP-binding protein [K02000; EC 7.6.2.9]
- MACH16_24660: choline ABC transporter ATP-binding protein [K02000; EC 7.6.2.9]
- MACH16_08000: ABC transporter substrate-binding protein [K02002]
- MACH16_14940: glycine/betaine ABC transporter substrate-binding protein [K02002]
- MACH16_26220: ABC transporter ATP-binding protein [K02010; EC 7.2.2.7]
- afuA_1 (MACH16_04360): iron(III) transport system substrate-binding protein [K02012]
- idiA_1 (MACH16_05890): iron(III) transport system substrate-binding protein [K02012]
- afuA_2 (MACH16_12640): iron(III) transport system substrate-binding protein [K02012]
- idiA_2 (MACH16_26240): iron(III) transport system substrate-binding protein [K02012]
- modC (MACH16_08270): molybdenum import ATP-binding protein ModC [K02017; EC 7.3.2.5]
- modB (MACH16_08280): molybdate transport system permease protein [K02018]
- modA (MACH16_08290): molybdate transport system substrate-binding protein [K02020]
- pstB (MACH16_31770): phosphate import ATP-binding protein PstB [K02036; EC 7.3.2.1]
- pstA (MACH16_31780): phosphate transport system permease protein [K02038]
- pstS (MACH16_31800): phosphate transport system substrate-binding protein [K02040]
- phnC (MACH16_25520): phosphonates import ATP-binding protein PhnC [K02041; EC 7.3.2.2]
- cysA1 (MACH16_03930): sulfate/thiosulfate import ATP-binding protein CysA 1 [K02045; EC 7.3.2.3]
- cysT (MACH16_03950): sulfate/thiosulfate transport system permease protein [K02046]
- cysP (MACH16_03960): sulfate/thiosulfate transport system substrate-binding protein [K02048]
- thiQ (MACH16_24250): thiamine import ATP-binding protein ThiQ [K02062; EC 7.6.2.15]
- thiP (MACH16_24260): thiamine transport system permease protein [K02063]
- mlaF (MACH16_13350): phospholipid/cholesterol/gamma-HCH transport system ATP-binding protein [K02065]
- MACH16_13360: ABC transporter permease [K02066]
- ccmA (MACH16_23940): cytochrome c biogenesis ATP-binding export protein CcmA [K02193; EC 7.6.2.5]
- ccmB (MACH16_23930): heme exporter protein B [K02194]
- ccmC (MACH16_23920): heme exporter protein C [K02195]
- macB (MACH16_00960): macrolide transport system ATP-binding/permease protein [K05685; EC 7.6.2.-]
- ugpA (MACH16_03620): sn-glycerol 3-phosphate transport system permease protein [K05814]
- ugpEc (MACH16_03630): sn-glycerol 3-phosphate transport system permease protein [K05815]
- ugpC (MACH16_03640): sn-glycerol-3-phosphate import ATP-binding protein UgpC [K05816; EC 7.6.2.10]
- MACH16_13310: ABC transporter ATP-binding protein [K06861; EC 7.5.2.5]
- MACH16_03830: BMP family ABC transporter substrate-binding protein [K07335]
- lolD (MACH16_15050): lipoprotein-releasing system ATP-binding protein [K09810; EC 7.6.2.-]
- ftsX (MACH16_30770): cell division transport system permease protein [K09811]
- ftsE (MACH16_30780): cell division transport system ATP-binding protein [K09812]
- MACH16_00870: permease [K09816]
- MACH16_00860: manganese ABC transporter ATP-binding protein [K09817; EC 7.2.2.20]
- znuC (MACH16_02090): zinc import ATP-binding protein ZnuC [K09817; EC 7.2.2.20]
- aapP (MACH16_31590): arginine ABC transporter ATP-binding protein [K09972; EC 7.4.2.1]
- aglK (MACH16_30940): alpha-glucoside transport system ATP-binding protein [K10235]
- MACH16_04260: ribose ABC superfamily ATP-binding protein [K10439]
- xylF (MACH16_18070): D-xylose transport system substrate-binding protein [K10543]
- xylG (MACH16_18060): xylose import ATP-binding protein XylG [K10545; EC 7.5.2.10]
- MACH16_06120: rhamnose ABC transporter substrate-binding protein [K10559]
- MACH16_06140: ABC transporter permease [K10560]
- rbsA2 (MACH16_06130): rhamnose transport system ATP-binding protein [K10562; EC 7.5.2.-]
- MACH16_31710: oligopeptide ABC transporter ATP-binding protein OppF [K10823]
- MACH16_30590: ABC transporter [K11069]
- potC (MACH16_30560): spermidine/putrescine transport system permease protein [K11070]
- potH (MACH16_30570): spermidine/putrescine transport system permease protein [K11071]
- potA (MACH16_30580): spermidine/putrescine import ATP-binding protein PotA [K11072; EC 7.6.2.11]
- MACH16_00250: putrescine ABC transporter permease PotI [K11074]
- MACH16_00230: polyamine-transporting ATPase [K11076; EC 7.6.2.16]
- msbA (MACH16_24290): lipid A export ATP-binding/permease protein MsbA [K11085; EC 7.5.2.6]
- MACH16_28530: LPS export ABC transporter permease LptG [K11720]
- livF (MACH16_25830): urea transport system ATP-binding protein [K11963]
- MACH16_01330: ABC transporter substrate-binding protein [K12368]
- dppC (MACH16_01310): dipeptide transport system permease protein [K12370]
- dppD (MACH16_01300): dipeptide transport system ATP-binding protein [K12371]
- dppF (MACH16_01290): dipeptide transport system ATP-binding protein [K12372]
- MACH16_19900: nitrate transporter [K15577]
- MACH16_19890: nitrate ABC transporter ATP-binding protein [K15578; EC 7.3.2.4]
- MACH16_31670: peptide ABC transporter substrate-binding protein [K15580]
- oppB (MACH16_31680): peptide ABC transporter permease [K15581]
- MACH16_31690: peptide ABC transporter permease [K15582]
- MACH16_31700: oligopeptide ABC transporter ATP-binding protein OppD [K15583]
- MACH16_31010: sugar ABC transporter substrate-binding protein [K17315]
- MACH16_02650: ABC transporter permease [K17322]
- MACH16_02670: ABC transporter ATP-binding protein [K17324]
- MACH16_07630: ABC transporter permease [K23057]
- MACH16_07600: ABC transporter ATP-binding protein [K23058; EC 7.4.2.1]
- fecB_2 (MACH16_28290): ferric citrate transport system substrate-binding protein [K23181]
- fecD (MACH16_28310): ferric citrate transport system permease protein [K23182]
- fecE (MACH16_28320): ferric citrate ABC transporter ATP-binding protein FecE [K23184; EC 7.2.2.18]
- fepC (MACH16_14250): ferric enterobactin transporter FepC [K23188; EC 7.2.2.17, 7.2.2.-]
- MACH16_03850: ABC transporter permease [K23535]
- MACH16_13070: ABC transporter permease [K23536]
- fecB_1 (MACH16_14280): iron-siderophore transport system substrate-binding protein [K25286]
